Organism: Blautia argi. Proteins placed by automatic annotation (unreviewed entries).

Sub-pathway: XMP from xanthine
Step 1 of 1: xanthine phosphoribosyltransferase (EC 2.4.2.22). Genes: xpt (DQQ01_11740, A0A2Z4UCI0)
  XMP + diphosphate = xanthine + 5-phospho-alpha-D-ribose 1-diphosphate [RHEA:10800]

Pathway: XMP biosynthesis via salvage pathway (purine metabolism) in Blautia argi.
